A KEGG organism pathway
Organism: Mycoplasmopsis pullorum (Prokaryotes > Bacteria > Mycoplasmatota > Mycoplasmopsis)
Genes are placed on KEGG's reference pathway by orthology. The organism may not use every step.
Only part of this genome's gene assignments is listed here.

[Reactions]
  L-Selenomethionine => Selenomethionyl-tRNA(Met). ATP + L-Selenomethionine + tRNA(Met) <=> AMP + Diphosphate + Selenomethionyl-tRNA(Met) (R04773, EC 6.1.1.10). Catalysed by methionyl-tRNA synthetase: BLA55_02100.

The pathway described above: Selenocompound metabolism - Mycoplasmopsis pullorum
KEGG pathway mpul00450
Class: Metabolism > Metabolism of other amino acids
